# Arachidonic acid metabolism - Sordaria macrospora
KEGG pathway smp00590
Organism: Sordaria macrospora (Eukaryotes > Fungi > Ascomycetes > Sordariomycetes)
The steps and any description are KEGG's general ones. This genome's genes are matched to them by orthology.
Class: Metabolism > Lipid metabolism

## Reactions
- Phosphatidylcholine <=> Arachidonate. Phosphatidylcholine + H2O <=> 1-Acyl-sn-glycero-3-phosphocholine + Arachidonate (R01317, EC 3.1.1.4). Catalysed by TAG lipase / steryl ester hydrolase / phospholipase A2 / LPA acyltransferase: SMAC_05668; cytosolic phospholipase A2: SMAC_00918.
- Leukotriene A4 => Leukotriene B4. Leukotriene A4 + H2O <=> Leukotriene B4 (R03057, EC 3.3.2.6). Catalysed by leukotriene-A4 hydrolase: SMAC_06601.
- 14,15-EET => 14,15-DHET. 14,15-EET + H2O <=> 14,15-DHET (R07108, EC 3.3.2.10). Catalysed by soluble epoxide hydrolase / lipid-phosphate phosphatase: SMAC_06471, SMAC_12126.
- 11,12-EET => 11,12-DHET. 11,12-EET + H2O <=> 11,12-DHET (R07109, EC 3.3.2.10). Catalysed by soluble epoxide hydrolase / lipid-phosphate phosphatase: SMAC_06471, SMAC_12126.
- 8,9-EET => 8,9-DHET. 8,9-EET + H2O <=> 8,9-DHET (R07110, EC 3.3.2.10). Catalysed by soluble epoxide hydrolase / lipid-phosphate phosphatase: SMAC_06471, SMAC_12126.
- 5,6-EET => 5,6-DHET. 5,6-EET + H2O <=> 5,6-DHET (R07111, EC 3.3.2.10). Catalysed by soluble epoxide hydrolase / lipid-phosphate phosphatase: SMAC_06471, SMAC_12126.
